Organism: Saimiri boliviensis boliviensis. Proteins placed by automatic annotation (unreviewed entries).

Member: ceramide glucosyltransferase (EC 2.4.1.80). Genes: ENSSBOG00000020076.1 (A0A2K6SFU2)
  an N-acylsphing-4-enine + UDP-alpha-D-glucose = a beta-D-glucosyl-(1<->1')-N-acylsphing-4-enine + UDP + H(+) [RHEA:12088]
  N-(9Z-octadecenoyl)-sphing-4-enine + UDP-alpha-D-xylose = beta-D-xylosyl-(1<->1')-N-(9Z-octadecenoyl)-sphing-4-enine + UDP + H(+) [RHEA:70247]
  UDP-alpha-D-xylose + an N-acylsphing-4-enine = a beta-D-xylosyl-(1<->1')-N-acylsphing-4-enine + UDP + H(+) [RHEA:70243]
Member: sphingomyelin phosphodiesterase (EC 3.1.4.12). Genes: ENSSBOG00000022974.1 (A0A2K6SYC7)
  a sphingomyelin + H2O = phosphocholine + an N-acylsphing-4-enine + H(+) [RHEA:19253]
  an N-(acyl)-sphingosylphosphocholine + H2O = an N-acyl-sphingoid base + phosphocholine + H(+) [RHEA:45300]
  1-O-octadecyl-sn-glycero-3-phosphocholine + H2O = 1-O-octadecyl-sn-glycerol + phosphocholine + H(+) [RHEA:39923]
  a sphingosylphosphocholine + H2O = a sphingoid base + phosphocholine + H(+) [RHEA:45296]
  1-hexadecanoyl-sn-glycero-3-phosphocholine + H2O = 1-hexadecanoyl-sn-glycerol + phosphocholine + H(+) [RHEA:41119]
  N-(hexadecanoyl)-sphing-4-enine-1-phosphocholine + H2O = N-hexadecanoylsphing-4-enine + phosphocholine + H(+) [RHEA:45644]
  N-(tetracosanoyl)-sphing-4-enine-1-phosphocholine + H2O = N-tetracosanoyl-sphing-4-enine + phosphocholine + H(+) [RHEA:45324]
  N-(15Z-tetracosenoyl)sphing-4-enine-1-phosphocholine + H2O = N-(15Z-tetracosenoyl)-sphing-4-enine + phosphocholine + H(+) [RHEA:45320]
Member: ceramidase (EC 3.5.1.23). Genes: ENSSBOG00000024052.1 (A0A2K6T4P5), ENSSBOG00000028157.1 (A0A2K6TUF7), ENSSBOG00000032724.1 (A0A2K6UMG6)
  an N-acylsphing-4-enine + H2O = sphing-4-enine + a fatty acid [RHEA:20856]
  N-(9Z-octadecenoyl)-sphing-4-enine + H2O = sphing-4-enine + (9Z)-octadecenoate [RHEA:41299]
  an N-acylsphinganine + H2O = sphinganine + a fatty acid [RHEA:33551]
Member. Genes: ENSSBOG00000000038.1 (A0A2K6RXZ4), ENSSBOG00000023727.1 (A0A2K6T2M3), ENSSBOG00000024850.1 (A0A2K6T9I4), ENSSBOG00000027020.1 (A0A2K6TMN4), ENSSBOG00000033621.1 (A0A2K6USN0), ENSSBOG00000034177.1 (A0A2K6UVZ2)
  sphinganine + octadecanoyl-CoA = N-(octadecanoyl)-sphinganine + CoA + H(+) [RHEA:36547]
Other members. Genes: ENSSBOG00000019607.1 (A0A2K6SDP9), ENSSBOG00000035589.1 (A0A2K6V4N4)

Pathway: sphingolipid metabolism (lipid metabolism) in Saimiri boliviensis boliviensis.
